Organism: Solitalea canadensis DSM 3403. Proteins placed by automatic annotation (unreviewed entries).

Sub-pathway: UDP from UMP (UMPK route)
Step 1 of 1: UMP kinase (EC 2.7.4.22). Genes: pyrH (Solca_3454, H8KXD0)
  UMP + ATP = UDP + ADP [RHEA:24400]

Sub-pathway: CTP from UDP
Step 2 of 2: CTP synthase (glutamine hydrolyzing) (EC 6.3.4.2). Genes: pyrG (Solca_2111, H8KR19)
  UTP + L-glutamine + ATP + H2O = CTP + L-glutamate + ADP + phosphate + 2 H(+) [RHEA:26426]
  L-glutamine + H2O = L-glutamate + NH4(+) [RHEA:15889]
  UTP + NH4(+) + ATP = CTP + ADP + phosphate + 2 H(+) [RHEA:16597]

Pathway: CTP biosynthesis via de novo pathway (pyrimidine metabolism) in Solitalea canadensis DSM 3403.
